Pathway: Glutamatergic synapse - Phascolarctos cinereus (koala)
KEGG pathway pcw04724
Organism: Phascolarctos cinereus (koala) (Eukaryotes > Animals > Mammals > other Metatheria)
Derived from the reference map by orthology, which does not show that the pathway is active here.
Class: Organismal Systems > Nervous system

Glutamate is the major excitatory neurotransmitter in the mammalian central nervous system(CNS). Glutamate is packaged into synaptic vesicles in the presynaptic terminal. Once released into the synaptic cleft, glutamate acts on postsynaptic ionotropic glutamate receptors (iGluRs) to mediate fast excitatory synaptic transmission. Glutamate can also act on metabotropic glutamate receptors (mGluRs) and exert a variety of modulatory effects through their coupling to G proteins and the subsequent recruitment of second messenger systems. Presynaptically localized Group II and Group III mGluRs are thought to represent the classical inhibitory autoreceptor mechanism that suppresses excess glutamate release. After its action on these receptors, glutamate can be removed from the synaptic cleft by EAATs located either on the presynaptic terminal, neighboring glial cells, or the postsynaptic neuron. In glia, glutamate is converted to glutamine, which is then transported back to the presynaptic terminal and converted back to glutamate.

Interactions and regulation (reference wiring, genes placed by orthology)
- Key: -> activation, -| inhibition, => induced expression, =| repressed expression, --- binding, -+- dissociation, ..> indirect effect, -/- lost interaction, ... state change.
- GRM7 -> GNAI1 group (GNAI1, GNAI2, GNAI3, GNAO1, GNB1, GNB2, GNB3, GNB4, GNB5, GNG3, GNG4, GNG5, GNG7, GNG8, GNG10, GNG11, GNG12, GNG14, GNG13, GNGT1, GNGT2)
- GNAI1 group -> KCNJ3
- GNAI1 group -| ADCY1 group (ADCY1, ADCY2, ADCY3, ADCY4, ADCY5, ADCY6, ADCY7, ADCY8, ADCY9); CACNA1A
- ADCY1 group -> 3',5'-Cyclic AMP
- 3',5'-Cyclic AMP -> PRKACB/PRKACA/110199822 [PKA]
- KCNJ3 -| CACNA1A
- LZTS3 --- SHANK2/SHANK1/SHANK3
- SHANK2/SHANK1/SHANK3 --- HOMER2/HOMER1/HOMER3
- HOMER2/HOMER1/HOMER3 --- HOMER2/HOMER1/HOMER3
- HOMER2/HOMER1/HOMER3 --- GRM1/GRM5
- GRM1/GRM5 -> GRIN1 group (GRIN1, GRIN2A, GRIN2B, GRIN2C, GRIN2D, GRIN3A, GRIN3B); TRPC1; GNAQ; GNAS
- GRM1/GRM5 --- HOMER2/HOMER1/HOMER3
- GRM1/GRM5 --- NCDN
- GRIN1 group --- DLG4
- DLG4 --- DLGAP1
- DLGAP1 --- SHANK2/SHANK1/SHANK3
- GNAS -> ADCY1 group
- ADCY1 group -> L-Glutamine
- L-Glutamine -> PRKACB/PRKACA/110199822 [PKA]
- GNAQ -> PLCB3 group (PLCB3, PLCB1, PLCB4, PLCB2)
- PLCB3 group -> D-myo-Inositol 1,4,5-trisphosphate; Diacylglycerol
- Diacylglycerol -> PRKCA/PRKCB/PRKCG
- PRKCA/PRKCB/PRKCG -> PLA2G4A group (PLA2G4A, PLA2G4C, PLA2G4D, PLA2G4B, PLA2G4F, PLA2G4E); PLD2/PLD1; MAPK1/MAPK3
- D-myo-Inositol 1,4,5-trisphosphate -> ITPR1/ITPR2/ITPR3
- HOMER2/HOMER1/HOMER3 --- ITPR1/ITPR2/ITPR3
- PPP3CC group (PPP3CC, PPP3CA, PPP3CB, PPP3R1) -> GRM1/GRM5
- L-Glutamate -> GRM5; GRM3; GRM4/GRM8; GRM2/GRM3; GRIK1 group (GRIK1, GRIK2, GRIK3, GRIK4, GRIK5); GRIA1 group (GRIA1, GRIA2, GRIA3, GRIA4); GRIN1 group; GRM1/GRM5; GRM4/GRM6; GRM7/GRM8
- GRM2/GRM3 -> GNAI1 group; GRK2/GRK3
- GRM4/GRM8 -> GNAI1 group
- GRM2/GRM3 -> GNAI2 group (GNAI1, GNAI2, GNAI3, GNAO1)
- GNAI2 group -| ADCY1 group
- GRM7/GRM8 -> GNAI2 group
- GRM4/GRM6 -> GNAI2 group
- Calcium cation -> PRKCA/PRKCB/PRKCG

Genes
- GRK2 (110195409): beta-adrenergic receptor kinase 1 [K00910; EC 2.7.11.15]
- GRK3 (110215258): beta-adrenergic receptor kinase 2 isoform X1 [K00910; EC 2.7.11.15]
- PLD2 (110194332): phospholipase D2 isoform X1 [K01115; EC 3.1.4.4]
- PLD1 (110204050): phospholipase D1 isoform X1 [K01115; EC 3.1.4.4]
- GLS2 (110210941): glutaminase liver isoform, mitochondrial isoform X1 [K01425; EC 3.5.1.2]
- GLS (110213276): glutaminase kidney isoform, mitochondrial isoform X1 [K01425; EC 3.5.1.2]
- GLUL (110206833): glutamine synthetase isoform X1 [K01915; EC 6.3.1.2]
- PRKCA (110218307): protein kinase C alpha type [K02677; EC 2.7.11.13]
- CACNA1A (110214234): LOW QUALITY PROTEIN: voltage-dependent P/Q-type calcium channel subunit alpha-1A [K04344]
- 110199822: cAMP-dependent protein kinase catalytic subunit alpha [K04345; EC 2.7.11.11]
- PRKACB (110209926): cAMP-dependent protein kinase catalytic subunit beta [K04345; EC 2.7.11.11]
- PRKACA (110214178): cAMP-dependent protein kinase catalytic subunit alpha isoform X1 [K04345; EC 2.7.11.11]
- GNG12 (110212886): guanine nucleotide-binding protein G(I)/G(S)/G(O) subunit gamma-12 [K04347]
- GNG14 (110214163): uncharacterized LOC105372280 homolog [K04347]
- PPP3CC (110200396): serine/threonine-protein phosphatase 2B catalytic subunit gamma isoform isoform X1 [K04348; EC 3.1.3.16]
- PPP3CA (110209680): serine/threonine-protein phosphatase 2B catalytic subunit alpha isoform isoform X1 [K04348; EC 3.1.3.16]
- PPP3CB (110221443): serine/threonine-protein phosphatase 2B catalytic subunit beta isoform isoform X1 [K04348; EC 3.1.3.16]
- MAPK1 (110215167): LOW QUALITY PROTEIN: mitogen-activated protein kinase 1 [K04371; EC 2.7.11.24]
- MAPK3 (110221918): mitogen-activated protein kinase 3 [K04371; EC 2.7.11.24]
- GNAO1 (110193656): guanine nucleotide-binding protein G(o) subunit alpha isoform X1 [K04534]
- GNB1 (110200602): guanine nucleotide-binding protein G(I)/G(S)/G(T) subunit beta-1 [K04536]
- GNB2 (110202795): guanine nucleotide-binding protein G(I)/G(S)/G(T) subunit beta-2 [K04537]
- GNB4 (110204582): guanine nucleotide-binding protein subunit beta-4 [K04538]
- GNB5 (110204813): LOW QUALITY PROTEIN: guanine nucleotide-binding protein subunit beta-5 [K04539]
- GNG3 (110195466): guanine nucleotide-binding protein G(I)/G(S)/G(O) subunit gamma-3 [K04540]
- GNG4 (110217882): guanine nucleotide-binding protein G(I)/G(S)/G(O) subunit gamma-4 [K04541]
- GNG5 (110209930): guanine nucleotide-binding protein G(I)/G(S)/G(O) subunit gamma-5 [K04542]
- GNG7 (110223453): guanine nucleotide-binding protein G(I)/G(S)/G(O) subunit gamma-7 [K04543]
- GNG8 (110202405): guanine nucleotide-binding protein G(I)/G(S)/G(O) subunit gamma-8 isoform X1 [K04544]
- GNG10 (110198231): guanine nucleotide-binding protein G(I)/G(S)/G(O) subunit gamma-10 [K04545]
- GNG11 (110202413): guanine nucleotide-binding protein G(I)/G(S)/G(O) subunit gamma-11 [K04546]
- GNG13 (110222026): guanine nucleotide-binding protein G(I)/G(S)/G(O) subunit gamma-13 [K04547]
- GNGT1 (110202430): guanine nucleotide-binding protein G(T) subunit gamma-T1 [K04548]
- GNGT2 (110215704): guanine nucleotide-binding protein G(I)/G(S)/G(O) subunit gamma-T2 [K04549]
- GRM1 (110208519): LOW QUALITY PROTEIN: metabotropic glutamate receptor 1 [K04603]
- GRM5 (110213450): metabotropic glutamate receptor 5 isoform X1 [K04604]
- GRM2 (110216936): LOW QUALITY PROTEIN: metabotropic glutamate receptor 2 [K04605]
- GRM3 (110217391): metabotropic glutamate receptor 3 [K04606]
- GRM4 (110217297): LOW QUALITY PROTEIN: metabotropic glutamate receptor 4 [K04607]
- GRM6 (110201038): metabotropic glutamate receptor 6 [K04608]
- GRM7 (110199092): LOW QUALITY PROTEIN: metabotropic glutamate receptor 7 [K04609]
- GRM8 (110219222): LOW QUALITY PROTEIN: metabotropic glutamate receptor 8 [K04610]
- GNAI1 (110206959): guanine nucleotide-binding protein G(i) subunit alpha-1 [K04630]
- GNAI2 (110216929): guanine nucleotide-binding protein G(i) subunit alpha-2 [K04630]
- GNAI3 (110218213): guanine nucleotide-binding protein G(k) subunit alpha isoform X1 [K04630]
- GNAS (110205152): guanine nucleotide-binding protein G(s) subunit alpha [K04632]
- GNAQ (110214560): guanine nucleotide-binding protein G(q) subunit alpha [K04634]
- CACNA1C (110218748): LOW QUALITY PROTEIN: voltage-dependent L-type calcium channel subunit alpha-1C [K04850]
- CACNA1D (110197022): voltage-dependent L-type calcium channel subunit alpha-1D isoform X1 [K04851]
- ITPR1 (110195613): inositol 1,4,5-trisphosphate receptor type 1 isoform X1 [K04958]
- ITPR2 (110193334): inositol 1,4,5-trisphosphate receptor type 2 [K04959]
- ITPR3 (110217180): inositol 1,4,5-trisphosphate receptor type 3 [K04960]
- TRPC1 (110197250): short transient receptor potential channel 1 isoform X1 [K04964]
- KCNJ3 (110220761): LOW QUALITY PROTEIN: G protein-activated inward rectifier potassium channel 1 [K04997]
- GRIA1 (110202335): glutamate receptor 1 [K05197]
- GRIA2 (110213704): glutamate receptor 2 [K05198]
- GRIA3 (110200953): glutamate receptor 3 isoform X1 [K05199]
- GRIA4 (110214998): glutamate receptor 4 [K05200]
- GRIK1 (110199161): glutamate receptor, ionotropic kainate 1 [K05201]
- GRIK2 (110216458): glutamate receptor, ionotropic kainate 2 [K05202]
- GRIK3 (110206348): glutamate receptor, ionotropic kainate 3 [K05203]
- GRIK4 (110207238): glutamate receptor, ionotropic kainate 4 [K05204]
- GRIK5 (110220239): glutamate receptor, ionotropic kainate 5 [K05205]
- GRIN1 (110205260): glutamate receptor ionotropic, NMDA 1 isoform X1 [K05208]
- GRIN2A (110198344): glutamate receptor ionotropic, NMDA 2A isoform X1 [K05209]
- GRIN2B (110218783): LOW QUALITY PROTEIN: glutamate receptor ionotropic, NMDA 2B [K05210]
- GRIN2C (110219335): glutamate receptor ionotropic, NMDA 2C isoform X1 [K05211]
- GRIN2D (110219850): LOW QUALITY PROTEIN: glutamate receptor ionotropic, NMDA 2D [K05212]
- GRIN3A (110219078): glutamate receptor ionotropic, NMDA 3A [K05213]
- GRIN3B (110196127): LOW QUALITY PROTEIN: glutamate receptor ionotropic, NMDA 3B [K05214]
- SLC1A1 (110221645): excitatory amino acid transporter 3 [K05612]
- SLC1A2 (110192638): LOW QUALITY PROTEIN: excitatory amino acid transporter 2 [K05613]
- SLC1A3 (110214839): excitatory amino acid transporter 1 [K05614]
- SLC1A6 (110196262): excitatory amino acid transporter 4 [K05617]
- SLC1A7 (110209221): excitatory amino acid transporter 5 [K05618]
- PLCB3 (110195440): LOW QUALITY PROTEIN: 1-phosphatidylinositol 4,5-bisphosphate phosphodiesterase beta-3 [K05858; EC 3.1.4.11]
- PLCB1 (110207938): 1-phosphatidylinositol 4,5-bisphosphate phosphodiesterase beta-1 isoform X1 [K05858; EC 3.1.4.11]
- PLCB4 (110207974): 1-phosphatidylinositol 4,5-bisphosphate phosphodiesterase beta-4 isoform X1 [K05858; EC 3.1.4.11]
- PLCB2 (110223673): 1-phosphatidylinositol 4,5-bisphosphate phosphodiesterase beta-2 isoform X1 [K05858; EC 3.1.4.11]
- PPP3R1 (110207663): calcineurin subunit B type 1 isoform X1 [K06268]
- GNB3 (110213789): guanine nucleotide-binding protein G(I)/G(S)/G(T) subunit beta-3 [K07825]
- ADCY1 (110197533): adenylate cyclase type 1 [K08041; EC 4.6.1.1]
- ADCY2 (110220436): adenylate cyclase type 2 [K08042; EC 4.6.1.1]
- ADCY3 (110206523): LOW QUALITY PROTEIN: adenylate cyclase type 3 [K08043; EC 4.6.1.1]
- ADCY4 (110197384): adenylate cyclase type 4 isoform X1 [K08044; EC 4.6.1.1]
- ADCY5 (110208122): LOW QUALITY PROTEIN: adenylate cyclase type 5 [K08045; EC 4.6.1.1]
- ADCY6 (110201474): LOW QUALITY PROTEIN: adenylate cyclase type 6 [K08046; EC 4.6.1.1]
- ADCY7 (110207473): adenylate cyclase type 7 isoform X1 [K08047; EC 4.6.1.1]
- ADCY8 (110216073): LOW QUALITY PROTEIN: adenylate cyclase type 8 [K08048; EC 4.6.1.1]
- ADCY9 (110214660): LOW QUALITY PROTEIN: adenylate cyclase type 9 [K08049; EC 4.6.1.1]
- DLG4 (110194304): discs large protein 4 [K11828]
- SLC17A8 (110205607): vesicular glutamate transporter 3 [K12302]
- SLC17A6 (110218994): vesicular glutamate transporter 2 [K12302]
- SLC17A7 (110220164): vesicular glutamate transporter 1 [K12302]
- SLC38A3 (110217077): sodium-coupled neutral amino acid transporter 3 [K13576]
- SLC38A2 (110199017): sodium-coupled neutral amino acid transporter 2 [K14207]
- SLC38A1 (110199033): sodium-coupled neutral amino acid transporter 1-like [K14990]
- DLGAP1 (110197068): disks large-associated protein 1 isoform X1 [K15008]
- SHANK2 (110197148): SH3 and multiple ankyrin repeat domains protein [K15009]
- SHANK1 (110197908): SH3 and multiple ankyrin repeat domains protein [K15009]
- SHANK3 (110205901): SH3 and multiple ankyrin repeat domains protein [K15009]
- HOMER2 (110194153): homer protein homolog 2 isoform X1 [K15010]
- HOMER1 (110216592): homer protein homolog 1 [K15010]
- HOMER3 (110223471): homer protein homolog 3 [K15010]
- PLA2G4A (110206877): cytosolic phospholipase A2 isoform X1 [K16342; EC 3.1.1.4]
- PLA2G4C (110219868): cytosolic phospholipase A2 gamma [K16342; EC 3.1.1.4]
- PLA2G4D (110223640): cytosolic phospholipase A2 delta [K16342; EC 3.1.1.4]
- PLA2G4B (110223689): LOW QUALITY PROTEIN: cytosolic phospholipase A2 beta-like [K16342; EC 3.1.1.4]
- PLA2G4F (110223735): LOW QUALITY PROTEIN: cytosolic phospholipase A2 zeta [K16342; EC 3.1.1.4]
- PLA2G4E (110223736): cytosolic phospholipase A2 epsilon isoform X1 [K16342; EC 3.1.1.4]
- PRKCB (110214622): protein kinase C beta type isoform X1 [K19662; EC 2.7.11.13]
- PRKCG (110220182): LOW QUALITY PROTEIN: protein kinase C gamma type [K19663; EC 2.7.11.13]
- LZTS3 (110221049): leucine zipper putative tumor suppressor 3 [K26472]
- NCDN (110206373): neurochondrin [K27819]
